# Lipopolysaccharide biosynthesis - Gallaecimonas pentaromativorans 10A
KEGG pathway gpm00540
Organism: Gallaecimonas pentaromativorans 10A
Projected from a reference pathway through KEGG orthologs, so not all of it need apply to this organism.
Only part of this genome's gene assignments is listed here.
Class: Metabolism > Glycan biosynthesis and metabolism

Lipopolysaccharide (LPS) is the major component of the outer membrane of Gram-negative bacteria consisting of three domains: a hydrophobic anchor called lipid A, a non-repeating core oligosaccharide (OS) and a repetitive glycan polymer called O-antigen or O-polysaccharide (O-PS). The enzymes for the biosynthesis of lipid A are well conserved among Gram-negative bacterial species. The core OS connecting lipid A with O-antigen is divided into inner and outer parts. Five core types, K-12 and R1-R4, are identified in Escherichia coli, with the common inner part composed of Kdo (ketodeoxyoctulosonic acid) and Hep (heptose) residues and the outer part made of various sugar residues. O-antigen is the most variable part used for serotyping of pathogenic Escherichia coli, where about 170 types are known. All three domains are involved in toxicity, pathogenicity, antimicrobial resistance and other activities.

## Reactions
  UDP-2,3-bis(3-hydroxytetradecanoyl)glucosamine + Lipid X => Lipid A disaccharide. UDP-2,3-bis(3-hydroxytetradecanoyl)glucosamine + Lipid X <=> UDP + Lipid A disaccharide (R04606, EC 2.4.1.182). Catalysed by lipid-A-disaccharide synthase: lpxB (AAHF08_05825).
  Lipid A disaccharide => 2,3,2'3'-Tetrakis(3-hydroxytetradecanoyl)-D-glucosaminyl-1,6-beta-D-glucosamine 1,4'-bisphosphate. ATP + Lipid A disaccharide <=> ADP + 2,3,2'3'-Tetrakis(3-hydroxytetradecanoyl)-D-glucosaminyl-1,6-beta-D-glucosamine 1,4'-bisphosphate (R04657, EC 2.7.1.130). Catalysed by tetraacyldisaccharide 4'-kinase: lpxK (AAHF08_11335).
